MapMan bin: Cytoskeleton > cytoskeleton-nucleoskeleton linking > WIT myosin-SUN-WIP adaptor
Species: Arabidopsis thaliana
Database: MapMan bin assignment (Mercator4 X4, Ensembl Plants 39)
Identifier: 20.4.2
Parent bin: Cytoskeleton > cytoskeleton-nucleoskeleton linking

Genes assigned to this bin (2):
- WIT1 (WPP domain-interacting protein 1)
- WIT2 (WPP domain-interacting protein 2)
